A KEGG organism pathway
Organism: Nasonia vitripennis (jewel wasp) (Eukaryotes > Animals > Insects > Hymenoptera)
Genes are placed on KEGG's reference pathway by orthology. The organism may not use every step.

[Interactions and regulation (reference wiring, genes placed by orthology)]
PAN2 binds PAN3.
pAbp binds 100115550 [TOB]/100118735 [TOB]/100122135 [TOB].
pAbp activates PAN3 by binding.
pAbp activates Pop2.

[Genes]
Dcps (100121865): m7GpppX diphosphatase [K12584; EC 3.6.1.59]
Csl4 (100121863): exosome complex component CSL4 [K07573]
100116156: exosome complex component RRP4 [K03679]
Rrp40 (100121813): exosome complex component RRP40 [K03681]
100115773: exosome complex component RRP43 [K12586]
Mtr3 (100122464): exosome complex component MTR3 [K12587]
Rrp42 (100116784): exosome complex component RRP42 [K12589]
Ski6 (100120236): exosome complex component RRP41 [K11600]
Rrp46 (100680039): exosome complex component RRP46 [K12590]
Rrp45 (100117441): exosome complex component RRP45 [K03678]
Dis3 (100114254): exosome complex exonuclease RRP44 [K12585; EC 3.1.13.-]
100113631: pancreatic triacylglycerol lipase [K12591; EC 3.1.13.-]
Rrp6 (107981806): exosome component 10 [K12591; EC 3.1.13.-]
100116653: nuclear nucleic acid-binding protein C1D [K12592]
Mpp6 (100120100): M-phase phosphoprotein 6 [K12593]
100121195: non-canonical poly(A) RNA polymerase protein Trf4-1 isoform X1 [K03514; EC 2.7.7.19]
Mtr4 (100116475): exosome RNA helicase MTR4 [K12598; EC 5.6.2.6]
tst (100115022): helicase SKI2W [K12599; EC 5.6.2.6]
Ttc37 (100121067): tetratricopeptide repeat domain 37 [K12600]
100113839: WD repeat-containing protein 61 [K12602]
twin (100122037): CCR4-NOT transcription complex subunit 6-like isoform X1 [K12603; EC 3.1.13.4]
Not1 (100114396): CCR4-NOT transcription complex subunit 1 isoform X1 [K12604]
100121141: CCR4-NOT transcription complex subunit 2 isoform X1 [K12605]
Not3 (100119332): CCR4-NOT transcription complex subunit 3 isoform X1 [K12580]
Cnot4 (100121651): alpha-protein kinase 1 isoform X1 [K10643; EC 2.3.2.27]
Pop2 (100114003): CCR4-NOT transcription complex subunit 7 isoform X4 [K12581]
Rcd-1 (100116080): CCR4-NOT transcription complex subunit 9 [K12606]
Not10 (100120612): CCR4-NOT transcription complex subunit 10 [K12607]
100120728: ATP-dependent DNA/RNA helicase DHX36 [K14442; EC 5.6.2.6]
100123255: poly(A)-specific ribonuclease PARN isoform X3 [K01148; EC 3.1.13.4]
100115550: atrophin-1 isoform X2 [K14443]
100118735: protein BTG2 [K14443]
100122135: maternal B9.10 protein [K14443]
pAbp (100113726): polyadenylate-binding protein 4-like [K13126]
PAN2 (100122925): PAN2-PAN3 deadenylation complex catalytic subunit PAN2 [K12571; EC 3.1.13.4]
PAN3 (100121359): PAN2-PAN3 deadenylation complex subunit pan3 [K12572]
DCP1 (100116777): mRNA-decapping enzyme 1A [K12611; EC 3.-.-.-]
DCP2 (100123522): m7GpppN-mRNA hydrolase [K12613; EC 3.6.1.62]
me31B (100119050): ATP-dependent RNA helicase me31b [K12614; EC 5.6.2.7]
Edc3 (100115104): enhancer of mRNA-decapping protein 3 [K12615]
Ge-1 (100116066): enhancer of mRNA-decapping protein 4 [K12616]
Patr-1 (100123803): protein PAT1 homolog 1 isoform X1 [K12617]
pcm (100119339): 5'-3' exoribonuclease 1 isoform X2 [K12618; EC 3.1.13.-]
100123157: 5'-3' exoribonuclease 1 [K12618; EC 3.1.13.-]
Rat1 (100117393): 5'-3' exoribonuclease 2 homolog [K12619; EC 3.1.13.-]
LSm1 (100113778): U6 snRNA-associated Sm-like protein LSm1 isoform X1 [K12620]
100121484: U6 snRNA-associated Sm-like protein LSm2 [K12621]
LSm3 (100120443): U6 snRNA-associated Sm-like protein LSm3 [K12622]
100678497: U6 snRNA-associated Sm-like protein LSm4 [K12623]
107981936: U6 snRNA-associated Sm-like protein LSm5 [K12624]
100122497: U6 snRNA-associated Sm-like protein LSm6 [K12625]
LSm7 (100114792): U6 snRNA-associated Sm-like protein LSm7 [K12626]
100120678: U6 snRNA-associated Sm-like protein LSm8 [K12627]
Eno (100117764): enolase isoform X1 [K01689; EC 4.2.1.11]
103316202: enolase-like [K01689; EC 4.2.1.11]
PNPase (100123426): polyribonucleotide nucleotidyltransferase 1, mitochondrial [K00962; EC 2.7.7.8]
Pfk (100115310): ATP-dependent 6-phosphofructokinase isoform X5 [K00850; EC 2.7.1.11]
Hsc70-5 (100114552): heat shock 70 kDa protein cognate 5 [K04043]
100114031: heat shock protein 60A [K04077; EC 5.6.1.7]

Name of this pathway: RNA degradation - Nasonia vitripennis (jewel wasp)
KEGG pathway nvi03018
Class: Genetic Information Processing > Folding, sorting and degradation

The correct processing, quality control and turnover of cellular RNA molecules are critical to many aspects in the expression of genetic information. In eukaryotes, two major pathways of mRNA decay exist and both pathways are initiated by poly(A) shortening of the mRNA. In the 5' to 3' pathway, this is followed by decapping which then permits the 5' to 3' exonucleolytic degradation of transcripts. In the 3' to 5' pathway, the exosome, a large multisubunit complex, plays a key role. The exosome exists in archaeal cells, too. In bacteria, endoribonuclease E, a key enzyme involved in RNA decay and processing, organizes a protein complex called degradosome. RNase E or R interacts with the phosphate-dependent exoribonuclease polynucleotide phosphorylase, DEAD-box helicases, and additional factors in the RNA-degrading complex.
